One subsystem of Gut microbiome atlas model msp_0556, a genome-scale metabolic model of unclassified Clostridiales 4 (metagenomic species pangenome msp_0556): 18 reactions.
The model file names no subsystems; reactions are grouped by the subsystem or pathway that their identifiers have in BiGG, VMH, KEGG or MetaCyc, so a group may be only a fragment of its pathway.

- ATP + H+ + L-Tyrosine + tRNA(Tyr) → PPi + AMP + L-Tyrosyl-tRNA(Tyr) in the cytosol. L-Tyrosine:tRNA(Tyr) ligase (AMP-forming) (EC 6.1.1.1), no gene assigned.
- ATP + L-Alanine + H+ + tRNA(Ala) → PPi + AMP + L-Alanyl-tRNA in the cytosol. L-Alanine:tRNA(Ala) ligase (AMP-forming) (EC 6.1.1.7), no gene assigned.
- ATP + L-Arginine + H+ + tRNA(Arg) → PPi + AMP + L-Arginyl-tRNA in the cytosol. L-Arginine:tRNA(Arg) ligase (AMP-forming) (EC 6.1.1.19), no gene assigned.
- ATP + H+ + L-Asparagine + tRNA(Asn) → PPi + AMP + Asn-tRNA(Asn) in the cytosol. L-Asparagine:tRNA(Asn) ligase (AMP-forming) (EC 6.1.1.22), no gene assigned.
- ATP + H+ + L-Cysteine + tRNA(Cys) → PPi + AMP + L-Cysteinyl-tRNA(Cys) in the cytosol. L-Cysteine:tRNA(Cys) ligase (AMP-forming) (EC 6.1.1.16), no gene assigned.
- ATP + L-Glutamine + H+ + tRNA(Gln) → PPi + AMP + Gln-tRNA(Gln) in the cytosol. L-Glutamine:tRNA(Gln) ligase (AMP-forming) (EC 6.1.1.18), no gene assigned.
- ATP + Glycine + H+ + tRNA(Gly) → PPi + AMP + Glycyl-tRNA(Gly) in the cytosol. Glycine:tRNA(Gly) ligase (AMP-forming) (EC 6.1.1.14), no gene assigned.
- ATP + H+ + L-Histidine + tRNA(His) → PPi + AMP + L-Histidyl-tRNA(His) in the cytosol. L-Histidine:tRNA(His) ligase (AMP-forming) (EC 6.1.1.21), no gene assigned.
- ATP + H+ + L-Isoleucine + tRNA(Ile) → PPi + AMP + L-Isoleucyl-tRNA(Ile) in the cytosol. L-Isoleucine:tRNA(Ile) ligase (AMP-forming) (EC 6.1.1.5), no gene assigned.
- ATP + H+ + L-Leucine + tRNA(Leu) → PPi + AMP + L-Leucyl-tRNA in the cytosol. L-Leucine:tRNA(Leu) ligase (AMP-forming) (EC 6.1.1.4), no gene assigned.
- ATP + L-Methionine + H+ + tRNA(Met) → PPi + AMP + L-Methionyl-tRNA in the cytosol. L-Methionine:tRNAMet ligase (AMP-forming) (EC 6.1.1.10), no gene assigned.
- ATP + L-Phenylalanine + H+ + tRNA(Phe) → PPi + AMP + L-Phenylalanyl-tRNA(Phe) in the cytosol. L-Phenylalanine:tRNA(Ala) ligase (AMP-forming) (EC 6.1.1.20), no gene assigned.
- ATP + H+ + L-Proline + tRNA(Pro) → PPi + AMP + L-Prolyl-tRNA(Pro) in the cytosol. L-Proline:tRNA(Pro) ligase (AMP-forming) (EC 6.1.1.15), no gene assigned.
- ATP + L-Serine + tRNA(Ser) → PPi + AMP + L-Seryl-tRNA(Ser) in the cytosol. L-Serine:tRNA(Ser) ligase (AMP-forming) (EC 6.1.1.11), no gene assigned.
- ATP + L-Threonine + tRNA(Thr) → PPi + AMP + L-Threonyl-tRNA(Thr) in the cytosol. L-Threonine:tRNA(Thr) ligase (AMP-forming) (EC 6.1.1.3), no gene assigned.
- ATP + L-Tryptophan + H+ + tRNA(Trp) → PPi + AMP + L-Tryptophanyl-tRNA(Trp) in the cytosol. L-Tryptophan -tRNA(Trp) ligase (AMP-forming) (EC 6.1.1.2), no gene assigned.
- ATP + H+ + L-Valine + tRNA(Val) → PPi + AMP + L-Valyl-tRNA(Val) in the cytosol. L-Valine:tRNAVal ligase (AMP-forming) (EC 6.1.1.9), no gene assigned.
- ATP + L-Aspartate + H+ + tRNA(Asp) → PPi + AMP + L-Aspartyl-tRNA(Asp) in the cytosol. L-Aspartate:tRNA(Asp) ligase (AMP-forming) (EC 6.1.1.12, 6.1.1.23), no gene assigned.

Subsystem: Aminoacyl-tRNA biosynthesis